Acarbose and validamycin biosynthesis - Aliarcobacter cibarius
KEGG pathway acib00525
Organism: Aliarcobacter cibarius (Prokaryotes > Bacteria > Campylobacterota > Aliarcobacter)
Projected from a reference pathway through KEGG orthologs, so not all of it need apply to this organism.
Class: Metabolism > Biosynthesis of other secondary metabolites

## Reactions
* D-Glucose 1-phosphate => dTDP-glucose. dTTP + D-Glucose 1-phosphate <=> Diphosphate + dTDP-glucose (R02328, EC 2.7.7.24). Catalysed by glucose-1-phosphate thymidylyltransferase: ACBT_2161.
* dTDP-glucose => dTDP-4-oxo-6-deoxy-D-glucose. dTDP-glucose <=> dTDP-4-oxo-6-deoxy-D-glucose + H2O (R06513, EC 4.2.1.46). Catalysed by dTDP-glucose 4,6-dehydratase: ACBT_0714, ACBT_2157.
